A KEGG organism pathway
Organism: Tachyglossus aculeatus (Australian echidna) (Eukaryotes > Animals > Mammals > Monotremata)
The steps and any description are KEGG's general ones. This genome's genes are matched to them by orthology.
Only part of this genome's gene assignments is listed here.

## Reaction sequence 1
1. C22970 => C22971. C22970 + H2O <=> C22971 + Hexadecanoic acid (R13398, EC 3.-.-.-). Catalysed by GPI inositol-deacylase: PGAP1 (119930564).
2. C22971 => C22963. C22971 + H2O <=> C22963 + Ethanolamine phosphate (R13399, EC 3.1.-.-). Catalysed by ethanolamine phosphate phosphodiesterase: MPPE1 (119928454).
3. C22963 => C22964. C22963 + H2O <=> C22964 + Unsaturated fatty acid (R13394, EC 3.1.1.-). Catalysed by post-GPI attachment to proteins factor 3: PGAP3 (119934228).
4. C22964 => C22965. C22964 + Stearoyl-CoA <=> C22965 + CoA (R13396, EC 2.3.1.-). Catalysed by post-GPI attachment to proteins factor 2: PGAP2 (119946568).

## Reaction sequence 2 (genes listed for only part of it)
1. 1-Phosphatidyl-D-myo-inositol => (GlcNAc)1 (Ino-P)1. UDP-N-acetyl-D-glucosamine + 1-Phosphatidyl-D-myo-inositol <=> UDP + G00143 (R05916, EC 2.4.1.198). Catalysed by phosphatidylinositol N-acetylglucosaminyltransferase subunit A: PIGA (119937787); phosphatidylinositol N-acetylglucosaminyltransferase subunit H: PIGH (119944492); phosphatidylinositol N-acetylglucosaminyltransferase subunit C: PIGC (119938674); phosphatidylinositol N-acetylglucosaminyltransferase subunit Q: PIGQ (119942364); phosphatidylinositol N-acetylglucosaminyltransferase subunit P: PIGP (119940247); dolichol phosphate-mannose biosynthesis regulatory protein: DPM2 (119926843); phosphatidylinositol N-acetylglucosaminyltransferase subunit Y: PIGY (119929894).
2. (GlcNAc)1 (Ino-P)1 => (GlcN)1 (Ino-P)1. G00143 + H2O <=> G00144 + Acetate (R05917, EC 3.5.1.89). Catalysed by N-acetylglucosaminylphosphatidylinositol deacetylase: PIGL (119939084).
3. (GlcN)1 (Ino-P)1 => (GlcN)1 (Ino(acyl)-P)1. Reaction R05918.
4. (GlcN)1 (Ino(acyl)-P)1 => (GlcN)1 (Ino(acyl)-P)1 (Man)1. Dolichyl phosphate D-mannose + G00145 <=> Dolichyl phosphate + G00146 (R05919, EC 2.4.1.-). Catalysed by GPI mannosyltransferase 1 subunit M: PIGM (119940869); GPI mannosyltransferase 1 subunit X: PIGX (119926505).
5. (GlcN)1 (Ino(acyl)-P)1 (Man)1 <=> (GlcN)1 (Ino(acyl)-P)1 (Man)2. G00146 + Dolichyl phosphate D-mannose <=> G13128 + Dolichyl phosphate (R12350, EC 2.4.1.-). Catalysed by GPI mannosyltransferase 2: PIGV (119938368).
6. (GlcN)1 (Ino(acyl)-P)1 (Man)2 <=> (GlcN)1 (Ino(acyl)-P)1 (Man)2 (EtN)1 (P)1. G13128 + Phosphatidylethanolamine <=> G00148 + 1,2-Diacyl-sn-glycerol (R12351, EC 2.7.-.-). Catalysed by GPI ethanolamine phosphate transferase 1: PIGN (119948826).
7. (GlcN)1 (Ino(acyl)-P)1 (Man)2 (EtN)1 (P)1 => (GlcN)1 (Ino(acyl)-P)1 (Man)3 (EtN)1 (P)1. Dolichyl phosphate D-mannose + G00148 <=> Dolichyl phosphate + G00149 (R05922, EC 2.4.1.-). Catalysed by GPI mannosyltransferase 3: PIGB (119931516).
8. (GlcN)1 (Ino(acyl)-P)1 (Man)3 (EtN)1 (P)1 => (GlcN)1 (Ino(acyl)-P)1 (Man)3 (EtN)2 (P)2. Phosphatidylethanolamine + G00149 <=> 1,2-Diacyl-sn-glycerol + G13044 (R08107, EC 2.7.-.-). Catalysed by GPI ethanolamine phosphate transferase 2/3 subunit F: PIGF (119932023); GPI ethanolamine phosphate transferase 3 subunit O: PIGO (119922909).
9. (GlcN)1 (Ino(acyl)-P)1 (Man)3 (EtN)2 (P)2 => (GlcN)1 (Ino(acyl)-P)1 (Man)3 (EtN)3 (P)3. Phosphatidylethanolamine + G13044 <=> 1,2-Diacyl-sn-glycerol + G13152 (R12702, EC 2.7.-.-). Catalysed by GPI ethanolamine phosphate transferase 2/3 subunit F: PIGF; ethanolamine phosphate transferase 2 subunit G: PIGG (119948700).

## Further reactions
- (GlcN)1 (Ino-P)1 => 6-(alpha-D-glucosaminyl)-1D-myo-inositol. G00144 + H2O <=> 6-(alpha-D-glucosaminyl)-1D-myo-inositol + Phosphatidate (R06623, EC 3.1.4.50). Catalysed by glycosylphosphatidylinositol phospholipase D: GPLD1 (119949506).
- Dolichyl phosphate D-mannose + (GlcN)1 (Ino(acyl)-P)1 (Man)3 (EtN)1 (P)1 => (GlcN)1 (Ino(acyl)-P)1 (Man)4 (EtN)1 (P)1. Dolichyl phosphate D-mannose + G00149 <=> Dolichyl phosphate + G00140 (R07129, EC 2.4.1.-). Catalysed by GPI mannosyltransferase 4: PIGZ (119930933).
- (GlcN)1 (Ino(acyl)-P)1 (Man)4 (EtN)1 (P)1 + Phosphatidylethanolamine => (GlcN)1 (Ino(acyl)-P)1 (Man)4 (EtN)2 (P)2. Phosphatidylethanolamine + G00140 <=> 1,2-Diacyl-sn-glycerol + G00141 (R05923, EC 2.7.-.-). Catalysed by GPI ethanolamine phosphate transferase 2/3 subunit F: PIGF; GPI ethanolamine phosphate transferase 3 subunit O: PIGO.
- (GlcN)1 (Ino(acyl)-P)1 (Man)4 (EtN)2 (P)2 + Phosphatidylethanolamine => (GlcN)1 (Ino(acyl)-P)1 (Man)4 (EtN)3 (P)3. Phosphatidylethanolamine + G00141 <=> 1,2-Diacyl-sn-glycerol + G00151 (R05924, EC 2.7.-.-). Catalysed by GPI ethanolamine phosphate transferase 2/3 subunit F: PIGF; ethanolamine phosphate transferase 2 subunit G: PIGG.
- C22972 => Hexadecanoic acid + C22966. C22972 + H2O <=> C22966 + Hexadecanoic acid (R12687, EC 3.-.-.-). Catalysed by GPI inositol-deacylase: PGAP1.
- C22966 => C22967. C22966 + H2O <=> C22967 + Unsaturated fatty acid (R13395, EC 3.1.1.-). Catalysed by post-GPI attachment to proteins factor 3: PGAP3.
- (GlcN)1 (Man)3 (EtN)2 (P)2 (protein)1 (Ino-P)1 => (GalNAc)1 (GlcN)1 (Man)3 (EtN)2 (P)2 (protein)1 (Ino-P)1. UDP-N-acetyl-D-galactosamine + G13046 <=> UDP + G13350 (R13390). Catalysed by post-GPI attachment to proteins factor 4: PGAP4 (119948020), 119948021.

## Other genes on the map
- GPAA1 (119940166): GPI-anchor transamidase subunit GAA1 [K05289]
- PIGK (119927067): GPI-anchor transamidase subunit K [K05290]
- PIGS (119939081): GPI-anchor transamidase subunit S [K05291]
- PIGT (119931795): GPI-anchor transamidase subunit T [K05292]
- PIGU (119937619): GPI-anchor transamidase subunit U [K05293]

This pathway is Glycosylphosphatidylinositol (GPI)-anchor biosynthesis - Tachyglossus aculeatus (Australian echidna).
KEGG pathway tacu00563
Class: Metabolism > Glycan biosynthesis and metabolism

Cell surface proteins can be attached to the cell membrane via the glycolipid structure called glycosylphosphatidylinositol (GPI) anchor. Hundreds of GPI-anchored proteins have been identified in many eukaryotes ranging from protozoa and fungi to mammals. All protein-linked GPI anchors share a common core structure, characterized by the substructure Man (a1-4) GlcN (a1-6) myo-inositol-1P-lipid. Biosynthesis of GPI anchors proceeds in three stages: (i) preassembly of a GPI precursor in the ER membrane, (ii) attachment of the GPI to the C-terminus of a newly synthesized protein in the lumen of the ER, and (iii) lipid remodeling and/or carbohydrate side-chain modifications in the ER and the Golgi. Defects of GPI anchor biosynthesis gene result in a genetic disorder, paroxysmal nocturnal hemoglobinuria.

## Modules complete in this genome
- GPI-anchor remodeling (M00983)
